IAA biosynthesis II

Organism: Arachis hypogaea
Source: Plant Reactome R-AHY-1119580; GO: indoleacetic acid conjugate metabolic process (GO:0033473)

Inferred computationally, by protein orthology, from the curated rice pathway; names of forms and residue numbers follow that pathway's proteins.

Parent pathway: Hormone signaling, transport, and metabolism

Steps (the source gives no order):

1. indole-3-acetyl-ala+H2O->indole-3-acetate+L-alanine
Inputs: indole-3-acetyl-ala + H2O
Outputs: IAA + L-Ala
Takes place in: cytosol
Catalysed by: IAA-amino acid hydrolase, hydrolase activity, acting on carbon-nitrogen (but not peptide) bonds, in linear amides (EC 3.5.1)
Where:
  indole-3-acetyl-ala = N-(indole-3-acetyl)-L-alanine
  IAA = indole-3-acetic acid
  L-Ala = L-alanine zwitterion
  IAA-amino acid hydrolase = any of Homologues of IAA-amino acid hydrolase ILR1-like 1, Homologues of IAA-amino acid hydrolase ILR1-like 5, Homologues of IAA-amino acid hydrolase ILR1-like 6
  Homologues of IAA-amino acid hydrolase ILR1-like 1 = any of LOC112779886, LOC112710034, arahy.Tifrunner.gnm2.ann2.Ah07g230700, LOC112777634, LOC112779884, arahy.Tifrunner.gnm2.ann2.Ah09g047100, LOC112779881, LOC112710029, arahy.Tifrunner.gnm2.ann2.Ah18g022300
  Homologues of IAA-amino acid hydrolase ILR1-like 5 = any of LOC112783280, LOC112715727
  Homologues of IAA-amino acid hydrolase ILR1-like 6 = any of arahy.Tifrunner.gnm2.ann2.Ah17g441100, LOC112706045

2. indole-3-acetyl-leu+H2O->indole-3-acetate+L-leucine
Inputs: indole-3-acetyl-leu + H2O
Outputs: L-Leu + IAA
Takes place in: cytosol
Where:
  indole-3-acetyl-leu = N-(indole-3-acetyl)-L-leucine
  L-Leu = L-leucine zwitterion

Genes (13): LOC112706045, LOC112710029, LOC112710034, LOC112715727, LOC112777634, LOC112779881, LOC112779884, LOC112779886, LOC112783280, arahy.Tifrunner.gnm2.ann2.Ah07g230700, arahy.Tifrunner.gnm2.ann2.Ah09g047100, arahy.Tifrunner.gnm2.ann2.Ah17g441100, arahy.Tifrunner.gnm2.ann2.Ah18g022300